One subsystem of AGORA2 Kocuria palustris CD07 3, a genome-scale metabolic model of Kocuria palustris CD07 3, version 2.01: 8 reactions and 11 genes.
Reactions are grouped by the subsystem they have in other AGORA2 strains.

- Acetyl-CoA + Butanoyl-CoA <=> 3-Oxohexanoyl-CoA + Coenzyme A in the cytoplasm. acetyl-CoA C-acyltransferase (butanoyl-CoA) (r) (EC 2.3.1.16), encoded by Kocuria_palustris_CD07_3__.RAST.CDS.2231 or Kocuria_palustris_CD07_3__.RAST.CDS.876 or Kocuria_palustris_CD07_3__.RAST.CDS.1512 or Kocuria_palustris_CD07_3__.RAST.CDS.1471 or Kocuria_palustris_CD07_3__.RAST.CDS.1727 or Kocuria_palustris_CD07_3__.RAST.CDS.1727 or Kocuria_palustris_CD07_3__.RAST.CDS.1471 or Kocuria_palustris_CD07_3__.RAST.CDS.876 or Kocuria_palustris_CD07_3__.RAST.CDS.1512 or Kocuria_palustris_CD07_3__.RAST.CDS.2231.
- Acetyl-CoA + Hexanoyl-CoA (n-C6:0CoA) <=> 3-Oxooctanoyl-CoA + Coenzyme A in the cytoplasm. acetyl-CoA C-acyltransferase (hexanoyl-CoA) (r) (EC 2.3.1.16), encoded by Kocuria_palustris_CD07_3__.RAST.CDS.2231 or Kocuria_palustris_CD07_3__.RAST.CDS.1727 or Kocuria_palustris_CD07_3__.RAST.CDS.1471 or Kocuria_palustris_CD07_3__.RAST.CDS.1512 or Kocuria_palustris_CD07_3__.RAST.CDS.876.
- Acetyl-CoA + Octanoyl-CoA (n-C8:0CoA) <=> 3-Oxodecanoyl-CoA + Coenzyme A in the cytoplasm. acetyl-CoA C-acyltransferase (octanoyl-CoA) (r) (EC 2.3.1.16), encoded by Kocuria_palustris_CD07_3__.RAST.CDS.876 or Kocuria_palustris_CD07_3__.RAST.CDS.1512 or Kocuria_palustris_CD07_3__.RAST.CDS.1471 or Kocuria_palustris_CD07_3__.RAST.CDS.1727 or Kocuria_palustris_CD07_3__.RAST.CDS.2231.
- Acetyl-CoA + Decanoyl-CoA (n-C10:0CoA) <=> 3-Oxododecanoyl-CoA + Coenzyme A in the cytoplasm. acetyl-CoA C-acyltransferase (decanoyl-CoA) (r) (EC 2.3.1.16), encoded by Kocuria_palustris_CD07_3__.RAST.CDS.1512 or Kocuria_palustris_CD07_3__.RAST.CDS.876 or Kocuria_palustris_CD07_3__.RAST.CDS.1471 or Kocuria_palustris_CD07_3__.RAST.CDS.1727 or Kocuria_palustris_CD07_3__.RAST.CDS.2231.
- Acetyl-CoA + Dodecanoyl-CoA (n-C12:0CoA) <=> 3-Oxotetradecanoyl-CoA + Coenzyme A in the cytoplasm. acetyl-CoA C-acyltransferase (dodecanoyl-CoA) (r) (EC 2.3.1.16), encoded by Kocuria_palustris_CD07_3__.RAST.CDS.2231 or Kocuria_palustris_CD07_3__.RAST.CDS.1727 or Kocuria_palustris_CD07_3__.RAST.CDS.1471 or Kocuria_palustris_CD07_3__.RAST.CDS.1512 or Kocuria_palustris_CD07_3__.RAST.CDS.876.
- Acetyl-CoA + Tetradecanoyl-CoA (n-C14:0CoA) <=> 3-oxopalmitoyl-CoA(4-) + Coenzyme A in the cytoplasm. acetyl-CoA C-acyltransferase (tetradecanoyl-CoA) (r) (EC 2.3.1.16), encoded by Kocuria_palustris_CD07_3__.RAST.CDS.1512 or Kocuria_palustris_CD07_3__.RAST.CDS.876 or Kocuria_palustris_CD07_3__.RAST.CDS.1727 or Kocuria_palustris_CD07_3__.RAST.CDS.1471 or Kocuria_palustris_CD07_3__.RAST.CDS.2231.
- acyl carrier protein + Acetyl-CoA <=> Acetyl-ACP + Coenzyme A in the cytoplasm. Acetyl Coenzyme A Acp Transacylase (EC 2.3.1.38), encoded by Kocuria_palustris_CD07_3__.RAST.CDS.712 and (Kocuria_palustris_CD07_3__.RAST.CDS.714 or Kocuria_palustris_CD07_3__.RAST.CDS.1555 or Kocuria_palustris_CD07_3__.RAST.CDS.1556 or Kocuria_palustris_CD07_3__.RAST.CDS.1558).
- acyl carrier protein + Malonyl-CoA <=> Coenzyme A + Malonyl-[acyl-carrier protein] in the cytoplasm. Malonyl Coenzyme A-Acp Transacylase (EC 2.3.1.85), encoded by Kocuria_palustris_CD07_3__.RAST.CDS.711.

Genes: Kocuria_palustris_CD07_3__.RAST.CDS.2231, Kocuria_palustris_CD07_3__.RAST.CDS.876, Kocuria_palustris_CD07_3__.RAST.CDS.1512, Kocuria_palustris_CD07_3__.RAST.CDS.1471, Kocuria_palustris_CD07_3__.RAST.CDS.1727, Kocuria_palustris_CD07_3__.RAST.CDS.712, Kocuria_palustris_CD07_3__.RAST.CDS.714, Kocuria_palustris_CD07_3__.RAST.CDS.1555, Kocuria_palustris_CD07_3__.RAST.CDS.1556, Kocuria_palustris_CD07_3__.RAST.CDS.1558, Kocuria_palustris_CD07_3__.RAST.CDS.711

Subsystem: Fatty acid oxidation